Fatty acid beta-oxidation in Mollisia scopiformis

Class: Lipid metabolism. Proteins placed by automatic annotation (unreviewed entries).

Member: enoyl-CoA hydratase 2 (EC 4.2.1.119); (3R)-hydroxyacyl-CoA dehydrogenase (EC 1.1.1.n12). Genes: LY89DRAFT_626874 (A0A132BES1)
  a (3R)-3-hydroxyacyl-CoA = a (2E)-enoyl-CoA + H2O [RHEA:26526]
  a (3R)-3-hydroxyacyl-CoA + NAD(+) = a 3-oxoacyl-CoA + NADH + H(+) [RHEA:32711]
Other members. Genes: LY89DRAFT_706901 (A0A194XF90)
